Organism: Arabidopsis thaliana
Source: MapMan bin assignment (Mercator4 X4, Ensembl Plants 39)

Genes assigned to this bin (3):
- AT1G45160 (Protein kinase superfamily protein)
- IRE (AGC (cAMP-dependent, cGMP-dependent and protein kinase C) kinase family protein)
- AT1G48490 (Protein kinase superfamily protein)

MapMan bin: Protein modification > phosphorylation > AGC kinase superfamily > MAST kinase
Identifier: 18.8.6.1
Parent bin: Protein modification > phosphorylation > AGC kinase superfamily
